# Carbohydrate metabolism > starch metabolism > granule initiation > initiation factor (PTST2)

Organism: Elaeis guineensis
Source: MapMan bin assignment (PLAZA 5.0)

Genes assigned to this bin (1):
- p5.00_sc00027_p0095

Identifier: 3.2.1.1
Parent bin: Carbohydrate metabolism > starch metabolism > granule initiation
